Organism: Bison bison bison. Proteins placed by automatic annotation (unreviewed entries).

Sub-pathway: (R)-noradrenaline from dopamine
Step 1 of 1: dopamine beta-monooxygenase (EC 1.14.17.1). Genes: DBH (A0A6P3GNI5)
  dopamine + 2 L-ascorbate + O2 = (R)-noradrenaline + 2 monodehydro-L-ascorbate radical + H2O [RHEA:19117]

Pathway: (R)-noradrenaline biosynthesis (catecholamine biosynthesis) in Bison bison bison.
